Yersinia pestis CO92: enzymatic reactions outside pathways, EC 1.7

Source: YPES214092Cyc

Reactions:
- ammonium + 3 NAD(P)+ + 2 H2O <=> nitrite + 3 NAD(P)H + 5 H+ (EC 1.7.1.4; RXN0-6377)
   enzyme: nitrite reductase small subunit, encoded by nirD (YPO0160)
   enzyme: nitrite reductase, encoded by nirB (YPO0161)
- nitrite + an oxidized electron acceptor + H2O <=> nitrate + a reduced electron acceptor (EC 1.7.99.4; NITRATREDUCT-RXN)
   enzyme: nitrate reductase catalytic subunit, encoded by napA (YPO3038)
- ammonium + IMP + NADP+ <=> 2 H+ + GMP + NADPH (EC 1.7.1.7; GMP-REDUCT-RXN)
   enzyme: guanosine 5'-monophosphate oxidoreductase, encoded by guaC (YPO3428)
- nitrate [out] + an ubiquinol => nitrite [out] + H2O [out] + a ubiquinone (EC 1.7.99.4; RXN0-6369)
   enzyme: nitrate reductase catalytic subunit, encoded by napA (YPO3038)
- ammonium + H2O + an oxidized electron acceptor <=> H+ + a reduced electron acceptor + hydroxylamine (EC 1.7.99.1; HYDROXYLAMINE-REDUCTASE-RXN)
   enzyme: hydroxylamine reductase, encoded by hcp (YPO1360)
- ammonium + H2O + NAD+ <=> 2 H+ + hydroxylamine + NADH (EC 1.7.1.10; HYDROXYLAMINE-REDUCTASE-NADH-RXN)
   enzyme: hydroxylamine reductase, encoded by hcp (YPO1360)
